IMP biosynthesis via salvage pathway in Streptomyces cadmiisoli

Class: Purine metabolism. Proteins placed by automatic annotation (unreviewed entries).

Sub-pathway: IMP from hypoxanthine
Step 1 of 1: hypoxanthine phosphoribosyltransferase (EC 2.4.2.8). Genes: hpt (DN051_18175, A0A2Z4J062)
  GMP + diphosphate = guanine + 5-phospho-alpha-D-ribose 1-diphosphate [RHEA:25424]
  IMP + diphosphate = hypoxanthine + 5-phospho-alpha-D-ribose 1-diphosphate [RHEA:17973]
